L-isoleucine biosynthesis in Butyricicoccus pullicaecorum 1.2

Class: Amino-acid biosynthesis. Proteins placed by automatic annotation (unreviewed entries).

Sub-pathway: L-isoleucine from 2-oxobutanoate
Step 1 of 4: acetolactate synthase (EC 2.2.1.6). Genes: HMPREF1526_01951 (R8VWY7), HMPREF1526_01950 (R8VXR8)
  2 pyruvate + H(+) = (2S)-2-acetolactate + CO2 [RHEA:25249]
Step 2 of 4: ketol-acid reductoisomerase (NADP(+)) (EC 1.1.1.86); ketol-acid reductoisomerase [NAD(P)(+)] (EC 1.1.1.383). Genes: ilvC (HMPREF1526_01949, R8VXG4)
  (2R)-2,3-dihydroxy-3-methylbutanoate + NADP(+) = (2S)-2-acetolactate + NADPH + H(+) [RHEA:22068]
  (2R,3R)-2,3-dihydroxy-3-methylpentanoate + NADP(+) = (S)-2-ethyl-2-hydroxy-3-oxobutanoate + NADPH + H(+) [RHEA:13493]
Step 3 of 4: dihydroxy-acid dehydratase (EC 4.2.1.9). Genes: ilvD (HMPREF1526_01948, R8W275)
  (2R)-2,3-dihydroxy-3-methylbutanoate = 3-methyl-2-oxobutanoate + H2O [RHEA:24809]
  (2R,3R)-2,3-dihydroxy-3-methylpentanoate = (S)-3-methyl-2-oxopentanoate + H2O [RHEA:27694]
Step 4 of 4: branched-chain-amino-acid transaminase (EC 2.6.1.42). Genes: HMPREF1526_02149 (R8VYW8)
  L-valine + 2-oxoglutarate = 3-methyl-2-oxobutanoate + L-glutamate [RHEA:24813]
  L-leucine + 2-oxoglutarate = 4-methyl-2-oxopentanoate + L-glutamate [RHEA:18321]
  L-isoleucine + 2-oxoglutarate = (S)-3-methyl-2-oxopentanoate + L-glutamate [RHEA:24801]
